A KEGG organism pathway
Organism: Cucurbita pepo subsp. pepo (vegetable marrow) (Eukaryotes > Plants > Eudicots > Cucumber family)
Derived from the reference map by orthology, which does not show that the pathway is active here.

Interactions and regulation (reference wiring, genes placed by orthology)
* Calcium cation activates CML30 group (CML30, CML41, 111777214 [CALM], 111780072 [CALM], 111782270 [CALM], 111789848 [CALM], 111793934 [CALM], 111795150 [CALM], 111795872 [CALM], 111803364 [CALM], 111811335 [CALM], 111776402 [CML], 111777148 [CML], 111777573 [CML], 111778345 [CML], 111779801 [CML], 111780337 [CML], 111780462 [CML], 111782064 [CML], 111783184 [CML], 111784477 [CML], 111787836 [CML], 111788564 [CML], 111789778 [CML], 111789941 [CML], 111789943 [CML], 111790059 [CML], 111790405 [CML], 111790512 [CML], 111790887 [CML], 111790981 [CML], 111792277 [CML], 111792310 [CML], 111792386 [CML], 111792841 [CML], 111794731 [CML], 111796183 [CML], 111797591 [CML], 111799716 [CML], 111800333 [CML], 111800862 [CML], 111800875 [CML], 111800936 [CML], 111800972 [CML], 111801136 [CML], 111801418 [CML], 111803432 [CML], 111803676 [CML], 111804250 [CML], 111807456 [CML], 111807712 [CML], 111808258 [CML], 111808547 [CML], 111808814 [CML], 111809008 [CML], 111809287 [CML], 111810151 [CML], 111810899 [CML], 111811324 [CML]), CDPK9 group (CDPK9, CPK13, CPK17, CPK29, CPK24, 111776957 [CPK], 111776958 [CPK], 111777325 [CPK], 111777453 [CPK], 111778707 [CPK], 111780258 [CPK], 111780446 [CPK], 111780951 [CPK], 111781254 [CPK], 111781271 [CPK], 111781325 [CPK], 111783044 [CPK], 111783816 [CPK], 111784019 [CPK], 111785074 [CPK], 111786352 [CPK], 111786488 [CPK], 111788272 [CPK], 111788745 [CPK], 111790705 [CPK], 111792428 [CPK], 111792739 [CPK], 111793000 [CPK], 111794624 [CPK], 111795474 [CPK], 111796155 [CPK], 111798311 [CPK], 111798593 [CPK], 111799795 [CPK], 111800607 [CPK], 111801765 [CPK], 111801839 [CPK], 111802405 [CPK], 111803508 [CPK], 111804275 [CPK], 111804564 [CPK], 111805136 [CPK], 111807593 [CPK], 111811607 [CPK], 111811678 [CPK]) and RBOHB group (RBOHB, 111779947 [RBOH], 111784202 [RBOH], 111784715 [RBOH], 111792468 [RBOH], 111792843 [RBOH], 111793272 [RBOH], 111795309 [RBOH], 111800775 [RBOH], 111808287 [RBOH], 111810945 [RBOH]).
* Calcium cation indirectly activates 111779354 [MPK4] group (111779354 [MPK4], 111795745 [MPK4], 111806430 [MPK4], 111809227 [MPK4]) and 111785398 [MPK3] group (111785398 [MPK3], 111787427 [MPK3], 111798508 [MPK6], 111805995 [MPK6]).
* CDPK9 group activates RBOHB group by phosphorylation.
* CML30 group activates NOA1.
* 111779354 [MPK4] group indirectly activates WRKY33 group (WRKY33, 111782826 [WRKY33], 111787621 [WRKY33], 111796227 [WRKY33]).
* 111785398 [MPK3] group indirectly activates WRKY22/111807342 [WRKY22]/111799952 [WRKY22].
* 111809007 [MEKK1] indirectly activates 111779354 [MPK4] group.
* 111809007 [MEKK1] activates 111798228 [MAP2K1]/111805644 [MAP2K1] and 111789298 [MKK4_5]/111790209 [MKK4_5] by phosphorylation.
* 111789298 [MKK4_5]/111790209 [MKK4_5] activates 111785398 [MPK3] group by phosphorylation.
* 111798228 [MAP2K1]/111805644 [MAP2K1] activates 111779354 [MPK4] group by phosphorylation.
* 111798228 [MAP2K1]/111805644 [MAP2K1] indirectly activates 111785398 [MPK3] group.

Genes
* 111776228: pathogenesis-related protein PRB1-2-like [K13449]
* 111776248: pathogenesis-related protein 1-like [K13449]
* 111776257: basic form of pathogenesis-related protein 1-like [K13449]
* 111776260: pathogenesis-related protein PR-1 type-like [K13449]
* 111776275: pathogenesis-related protein PR-1 type-like [K13449]
* 111776283: pathogenesis-related protein 1-like [K13449]
* 111776284: pathogenesis-related protein 1-like [K13449]
* 111776285: pathogenesis-related protein 1-like [K13449]
* 111776294: pathogenesis-related protein 1-like [K13449]
* 111776307: pathogenesis-related protein 1-like [K13449]
* 111776389: basic form of pathogenesis-related protein 1-like [K13449]
* 111776397: basic form of pathogenesis-related protein 1-like [K13449]
* 111776399: basic form of pathogenesis-related protein 1-like [K13449]
* 111776402: probable calcium-binding protein CML16 [K13448]
* 111776414: basic form of pathogenesis-related protein 1-like [K13449]
* 111776416: 3-ketoacyl-CoA synthase 17-like [K15397; EC 2.3.1.199]
* 111776420: basic form of pathogenesis-related protein 1-like [K13449]
* 111776472: basic form of pathogenesis-related protein 1-like [K13449]
* 111776491: basic form of pathogenesis-related protein 1-like [K13449]
* 111776760: cysteine protease RD19A [K01373; EC 3.4.22.41]
* 111776813: 3-ketoacyl-CoA synthase 12-like [K15397; EC 2.3.1.199]
* 111776957: calcium-dependent protein kinase 8-like isoform X1 [K13412; EC 2.7.11.1]
* 111776958: calcium-dependent protein kinase 8-like isoform X1 [K13412; EC 2.7.11.1]
* 111777148: probable calcium-binding protein CML25 [K13448]
* 111777214: calmodulin-7 [K02183]
* 111777248: ethylene-responsive transcription factor ERF069-like [K13434]
* CDPK9 (111777323): calcium-dependent protein kinase SK5-like [K13412; EC 2.7.11.1]
* 111777325: CDPK-related kinase 5-like isoform X1 [K13412; EC 2.7.11.1]
* 111777453: calcium-dependent protein kinase 2-like [K13412; EC 2.7.11.1]
* CNGC15 (111777492): protein CNGC15b [K05391]
* 111777573: probable calcium-binding protein CML20 [K13448]
* 111778182: pto-interacting protein 1-like isoform X1 [K13436; EC 2.7.11.1]
* 111778345: probable calcium-binding protein CML25 [K13448]
* 111778370: serine/threonine-protein kinase PBS1-like [K13430; EC 2.7.11.1]
* 111778383: RPM1-interacting protein 4 isoform X1 [K13456]
* 111778707: CDPK-related kinase 3-like [K13412; EC 2.7.11.1]
* 111778895: PTI1-like tyrosine-protein kinase 2 isoform X1 [K13436; EC 2.7.11.1]
* 111779260: elongation factor Tu, mitochondrial-like [K02358]
* 111779354: mitogen-activated protein kinase homolog MMK2-like [K20600; EC 2.7.11.24]
* 111779801: probable calcium-binding protein CML27 [K13448]
* 111779860: cyclic nucleotide-gated ion channel 17-like [K27629]
* 111779947: respiratory burst oxidase homolog protein B-like [K13447; EC 1.6.3.-, 1.11.1.-]
* 111779997: probable cyclic nucleotide-gated ion channel 16 isoform X1 [K05391]
* 111780072: calmodulin-7-like [K02183]
* 111780150: protein EDS1L [K18875]
* 111780196: WRKY transcription factor SUSIBA2-like isoform X1 [K18835]
* 111780258: calcium-dependent protein kinase 8-like [K13412; EC 2.7.11.1]
* 111780271: elongation factor Tu, chloroplastic-like [K02358]
* 111780337: probable calcium-binding protein CML31 [K13448]
* 111780366: pathogenesis-related protein PRB1-3-like [K13449]
* 111780446: calcium-dependent protein kinase [K13412; EC 2.7.11.1]
* 111780462: probable calcium-binding protein CML15 [K13448]
* 111780723: 3-ketoacyl-CoA synthase 11 [K15397; EC 2.3.1.199]
* 111780951: calcium-dependent protein kinase 32-like [K13412; EC 2.7.11.1]
* 111781000: pathogenesis-related genes transcriptional activator PTI5-like [K13433]
* 111781254: calcium-dependent protein kinase 21-like [K13412; EC 2.7.11.1]
* 111781271: CDPK-related kinase 5-like [K13412; EC 2.7.11.1]
* 111781325: calcium-dependent protein kinase 28 [K13412; EC 2.7.11.1]
* 111782064: probable calcium-binding protein CML49 [K13448]
* 111782270: calmodulin [K02183]
* 111782644: 3-ketoacyl-CoA synthase 12-like [K15397; EC 2.3.1.199]
* 111782826: WRKY transcription factor WRKY24-like [K13424]
* CNBT1 (111782949): probable cyclic nucleotide-gated ion channel 20, chloroplastic isoform X1 [K05391]
* 111783044: calcium-dependent protein kinase 10-like [K13412; EC 2.7.11.1]
* 111783184: probable calcium-binding protein CML48 [K13448]
* 111783816: calcium-dependent protein kinase 2-like [K13412; EC 2.7.11.1]
* 111784019: CDPK-related kinase 7-like [K13412; EC 2.7.11.1]
* 111784087: WRKY transcription factor WRKY24-like [K18835]
* 111784202: respiratory burst oxidase homolog protein D-like [K13447; EC 1.6.3.-, 1.11.1.-]
* 111784477: probable calcium-binding protein CML31 [K13448]
* 111784715: respiratory burst oxidase homolog protein D-like [K13447; EC 1.6.3.-, 1.11.1.-]
* 111785074: calcium-dependent protein kinase 11-like [K13412; EC 2.7.11.1]
* 111785251: basic form of pathogenesis-related protein 1-like [K13449]
* 111785252: basic form of pathogenesis-related protein 1-like [K13449]
* 111785253: basic form of pathogenesis-related protein 1-like [K13449]
* 111785398: mitogen-activated protein kinase 3-like [K20536; EC 2.7.11.24]
* 111785556: cyclic nucleotide-gated ion channel 18-like [K05391]
* 111785890: basic form of pathogenesis-related protein 1-like [K13449]
* 111785891: basic form of pathogenesis-related protein 1-like [K13449]
* 111786352: calcium-dependent protein kinase 11-like [K13412; EC 2.7.11.1]
* 111786488: calcium-dependent protein kinase 11-like [K13412; EC 2.7.11.1]
* 111787229: basic form of pathogenesis-related protein 1-like [K13449]
* 111787427: mitogen-activated protein kinase 3-like [K20536; EC 2.7.11.24]
* 111787621: probable WRKY transcription factor 26 isoform X1 [K13424]
* 111787789: 3-ketoacyl-CoA synthase 5 [K15397; EC 2.3.1.199]
* 111787836: probable calcium-binding protein CML28 [K13448]
* CNGC14 (111788116): probable cyclic nucleotide-gated ion channel 14 isoform X1 [K05391]
* 111788208: 3-ketoacyl-CoA synthase 10 [K15397; EC 2.3.1.199]
* 111788272: calcium and calcium/calmodulin-dependent serine/threonine-protein kinase-like [K13412; EC 2.7.11.1]
* 111788473: 3-ketoacyl-CoA synthase 12-like [K15397; EC 2.3.1.199]
* 111788503: EIX receptor 1/2 [K13466]
* 111788564: probable calcium-binding protein CML23 [K13448]
* 111788745: calcium-dependent protein kinase 29-like [K13412; EC 2.7.11.1]
* 111789183: pto-interacting protein 1-like isoform X1 [K13436; EC 2.7.11.1]
* 111789298: mitogen-activated protein kinase kinase 5-like [K13413; EC 2.7.12.2]
* 111789318: RPM1-interacting protein 4-like [K13456]
* 111789656: LOW QUALITY PROTEIN: cyclic nucleotide-gated ion channel 18-like [K05391]
* 111789778: probable calcium-binding protein CML22 [K13448]
* 111789848: calmodulin-beta-like [K02183]
* 111789941: calcium-binding protein CML24-like [K13448]
* 111789943: calmodulin-like protein 3 [K13448]
* 111790059: probable calcium-binding protein CML28 [K13448]
* 111790209: mitogen-activated protein kinase kinase 5-like [K13413; EC 2.7.12.2]
* 111790247: cyclic nucleotide-gated ion channel 1-like isoform X1 [K05391]
* 111790405: calcium-binding allergen Bet v 3-like [K13448]
* 111790480: 3-ketoacyl-CoA synthase 11-like [K15397; EC 2.3.1.199]
* 111790512: calmodulin-like protein 11 [K13448]
* 111790639: 3-ketoacyl-CoA synthase 1-like [K15397; EC 2.3.1.199]
* 111790705: calcium-dependent protein kinase 20-like isoform X1 [K13412; EC 2.7.11.1]
* WRKY33 (111790729): probable WRKY transcription factor 26 [K13424]
* CPK13 (111790866): calcium-dependent protein kinase 13 [K13412; EC 2.7.11.1]
* 111790887: probable calcium-binding protein CML44 [K13448]
* 111790981: probable calcium-binding protein CML36 [K13448]
* WRKY22 (111791057): WRKY transcription factor 22-like [K13425]
* 111791256: heat shock protein 90-5, chloroplastic-like [K09487]
* 111791340: pto-interacting protein 1-like [K13436; EC 2.7.11.1]
* 111791404: uncharacterized protein LOC111791404 [K13456]
* 111791614: PTI1-like tyrosine-protein kinase 3 [K13436; EC 2.7.11.1]
* 111792277: probable calcium-binding protein CML27 [K13448]
* 111792310: probable calcium-binding protein CML31 [K13448]
* CERK1 (111792343): lysM domain receptor-like kinase 3 [K13429]
* 111792386: probable calcium-binding protein CML15 [K13448]
* 111792428: calcium-dependent protein kinase 26-like [K13412; EC 2.7.11.1]
* 111792448: WRKY transcription factor 1-like [K18834]
* 111792468: respiratory burst oxidase homolog protein A [K13447; EC 1.6.3.-, 1.11.1.-]
* 111792577: cyclic nucleotide-gated ion channel 17-like [K27629]
* 111792613: protein EDS1L-like isoform X1 [K18875]
* 111792739: calcium-dependent protein kinase [K13412; EC 2.7.11.1]
* CML30 (111792784): calmodulin-like protein 1 [K13448]
* 111792841: putative calcium-binding protein CML19 [K13448]
* 111792843: respiratory burst oxidase homolog protein E [K13447; EC 1.6.3.-, 1.11.1.-]
* RBOHB (111792855): respiratory burst oxidase homolog protein B [K13447; EC 1.6.3.-, 1.11.1.-]
* 111793000: calcium-dependent protein kinase 8-like [K13412; EC 2.7.11.1]
* 111793205: elongation factor Tu, chloroplastic-like [K02358]
* 111793272: respiratory burst oxidase homolog protein A-like [K13447; EC 1.6.3.-, 1.11.1.-]
* 111793671: heat shock cognate protein 80-like [K04079]
* 111793673: probable cysteine protease RD19B [K01373; EC 3.4.22.41]
* 111793748: putative cyclic nucleotide-gated ion channel 8 [K05391]
* 111793884: pathogenesis-related protein PRB1-3-like [K13449]
* 111793907: BRASSINOSTEROID INSENSITIVE 1-associated receptor kinase 1-like [K13416; EC 2.7.10.1, 2.7.11.1]
* 111793934: calmodulin-7-like [K02183]
* 111793959: basic form of pathogenesis-related protein 1-like [K13449]
* 111793960: 3-ketoacyl-CoA synthase 11-like [K15397; EC 2.3.1.199]
* 111794008: pathogenesis-related protein 1-like [K13449]
* 111794011: basic form of pathogenesis-related protein 1-like [K13449]
* 111794443: 3-ketoacyl-CoA synthase 12-like [K15397; EC 2.3.1.199]
* 111794624: calcium-dependent protein kinase SK5-like [K13412; EC 2.7.11.1]
* 111794731: calmodulin-like protein 1 [K13448]
* CNGC1 (111794891): cyclic nucleotide-gated ion channel 1 isoform X1 [K05391]
* 111795150: calmodulin-7 [K02183]
* 111795309: respiratory burst oxidase homolog protein A-like [K13447; EC 1.6.3.-, 1.11.1.-]
* PBS2 (111795338): cysteine and histidine-rich domain-containing protein RAR1 isoform X1 [K13458]
* CPK17 (111795381): calcium-dependent protein kinase 34 [K13412; EC 2.7.11.1]
* HSP89.1 (111795448): heat shock protein 90-6, mitochondrial [K09487]
* 111795474: calcium-dependent protein kinase 8-like [K13412; EC 2.7.11.1]
* 111795726: cysteine protease RD19A-like [K01373; EC 3.4.22.41]
* 111795745: mitogen-activated protein kinase 4 [K20600; EC 2.7.11.24]
* 111795872: calmodulin-like protein 8 isoform X1 [K02183]
* 111795964: LOW QUALITY PROTEIN: protein CNGC15b-like [K05391]
* 111796090: pathogenesis-related genes transcriptional activator PTI6-like [K13434]
* 111796155: CDPK-related kinase 5-like isoform X1 [K13412; EC 2.7.11.1]
* 111796183: probable calcium-binding protein CML20 [K13448]
* 111796227: WRKY transcription factor WRKY24-like [K13424]
* 111796697: 3-ketoacyl-CoA synthase 10-like [K15397; EC 2.3.1.199]
* CPK29 (111796831): calcium-dependent protein kinase 29 [K13412; EC 2.7.11.1]
* CML41 (111796862): calmodulin-like protein 2 [K13448]
* 111797038: probable cysteine protease RD19D [K01373; EC 3.4.22.41]
* 111797230: basic form of pathogenesis-related protein 1-like [K13449]
* 111797316: basic form of pathogenesis-related protein 1-like [K13449]
* 111797401: basic form of pathogenesis-related protein 1-like [K13449]
* 111797591: probable calcium-binding protein CML44 [K13448]
* 111797704: pathogenesis-related protein 1A-like [K13449]
* 111798228: mitogen-activated protein kinase kinase 6-like isoform X1 [K04368; EC 2.7.12.2]
* 111798311: calcium-dependent protein kinase 11-like [K13412; EC 2.7.11.1]
* 111798341: endoplasmin homolog [K09487]
* 111798412: cysteine protease RD19A-like [K01373; EC 3.4.22.41]
* 111798420: probable cyclic nucleotide-gated ion channel 5 [K05391]
* 111798432: 3-ketoacyl-CoA synthase 4-like [K15397; EC 2.3.1.199]
* 111798508: mitogen-activated protein kinase homolog MMK1 isoform X1 [K14512; EC 2.7.11.24]
* 111798593: LOW QUALITY PROTEIN: calcium-dependent protein kinase 1-like [K13412; EC 2.7.11.1]
* 111799037: basic form of pathogenesis-related protein 1-like [K13449]
* 111799123: basic form of pathogenesis-related protein 1-like [K13449]
* 111799203: basic form of pathogenesis-related protein 1-like [K13449]
* 111799283: basic form of pathogenesis-related protein 1-like [K13449]
* 111799716: probable calcium-binding protein CML22 [K13448]
* 111799763: basic form of pathogenesis-related protein 1-like [K13449]
* 111799795: calcium-dependent protein kinase 26-like [K13412; EC 2.7.11.1]
* 111799952: WRKY transcription factor 22-like [K13425]
* 111800333: calcium-binding allergen Bet v 3-like [K13448]
* 111800607: calcium-dependent protein kinase 20-like [K13412; EC 2.7.11.1]
* 111800694: 3-ketoacyl-CoA synthase 1-like [K15397; EC 2.3.1.199]
* CPK24 (111800717): calcium-dependent protein kinase 24 [K13412; EC 2.7.11.1]
* 111800775: respiratory burst oxidase homolog protein C-like [K13447; EC 1.6.3.-, 1.11.1.-]
* WRKY2 (111800787): probable WRKY transcription factor 2 isoform X1 [K18835]
* 111800808: heat shock cognate protein 80 [K04079]
* 111800862: probable calcium-binding protein CML21 [K13448]
* 111800875: probable calcium-binding protein CML18 [K13448]
* 111800928: RPM1-interacting protein 4-like isoform X1 [K13456]
* 111800936: calmodulin-like protein 8 [K13448]
* 111800972: calmodulin-like protein 3 [K13448]
* KCS20 (111801014): 3-ketoacyl-CoA synthase 20-like [K15397; EC 2.3.1.199]
* 111801136: probable calcium-binding protein CML13 [K13448]
* 111801193: PTI1-like tyrosine-protein kinase 3 isoform X1 [K13436; EC 2.7.11.1]
* 111801418: probable calcium-binding protein CML48 [K13448]
* DND1 (111801515): cyclic nucleotide-gated ion channel 2 [K05391]
* 111801544: protein SGT1 homolog [K12795]
* 111801556: 3-ketoacyl-CoA synthase 6 [K15397; EC 2.3.1.199]
* 111801732: cyclic nucleotide-gated ion channel 1-like isoform X1 [K05391]
* 111801765: calcium-dependent protein kinase 1-like isoform X1 [K13412; EC 2.7.11.1]
* 111801839: calcium-dependent protein kinase 1-like [K13412; EC 2.7.11.1]
* 111801906: cyclic nucleotide-gated ion channel 1-like [K05391]
* 111802364: 3-ketoacyl-CoA synthase 7-like [K15397; EC 2.3.1.199]
* 111802405: calcium-dependent protein kinase 10-like [K13412; EC 2.7.11.1]
* 111802522: basic form of pathogenesis-related protein 1-like [K13449]
* 111802533: basic form of pathogenesis-related protein 1-like [K13449]
* 111803155: protein CNGC15b-like [K05391]
* 111803185: EIX receptor 1/2 [K13466]
* 111803364: calmodulin [K02183]
* 111803432: probable calcium-binding protein CML36 [K13448]
* 111803508: calcium-dependent protein kinase 2-like [K13412; EC 2.7.11.1]
* 111803676: putative calcium-binding protein CML19 [K13448]
* 111804250: probable calcium-binding protein CML49 [K13448]
* 111804275: calcium-dependent protein kinase 28-like isoform X1 [K13412; EC 2.7.11.1]
* 111804564: calcium-dependent protein kinase 32-like [K13412; EC 2.7.11.1]
* 111804717: probable cyclic nucleotide-gated ion channel 5 [K05391]
* 111805098: endoplasmin homolog [K09487]
* 111805136: calcium-dependent protein kinase 2-like [K13412; EC 2.7.11.1]
* 111805644: mitogen-activated protein kinase kinase 6-like [K04368; EC 2.7.12.2]
* 111805995: mitogen-activated protein kinase homolog MMK1-like isoform X1 [K14512; EC 2.7.11.24]
* 111806430: mitogen-activated protein kinase homolog MMK2-like [K20600; EC 2.7.11.24]
* 111806619: RPM1-interacting protein 4-like [K13456]
* 111807039: serine/threonine-protein kinase PBS1-like isoform X1 [K13430; EC 2.7.11.1]
* 111807220: PTI1-like tyrosine-protein kinase 3 [K13436; EC 2.7.11.1]
* 111807236: 3-ketoacyl-CoA synthase 19-like [K15397; EC 2.3.1.199]
* NHO1 (111807281): glycerol kinase [K00864; EC 2.7.1.30]
* 111807342: probable WRKY transcription factor 29 [K13425, K13426]
* 111807408: elongation factor Tu, mitochondrial [K02358]
* 111807456: polcalcin Che a 3-like [K13448]
* 111807593: calcium-dependent protein kinase [K13412; EC 2.7.11.1]
* 111807712: polcalcin Phl p 7-like [K13448]
* 111808258: probable calcium-binding protein CML25 [K13448]
* 111808287: respiratory burst oxidase homolog protein A-like [K13447; EC 1.6.3.-, 1.11.1.-]
* 111808340: EIX receptor 1/2 [K13466]
* 111808472: heat shock protein 90-5, chloroplastic-like [K09487]
* 111808547: polcalcin Ole e 3-like [K13448]
* 111808814: putative calcium-binding protein CML19 isoform X1 [K13448]
* NOA1 (111808842): NO-associated protein 1, chloroplastic/mitochondrial [K13427]
* 111809007: mitogen-activated protein kinase kinase kinase 1-like [K13414; EC 2.7.11.25]
* 111809008: probable calcium-binding protein CML25 [K13448]
* 111809227: mitogen-activated protein kinase 4 [K20600; EC 2.7.11.24]
* 111809287: probable calcium-binding protein CML44 [K13448]
* 111809992: heat shock protein 83 [K04079]
* 111810151: probable calcium-binding protein CML18 [K13448]
* CNGC4 (111810244): cyclic nucleotide-gated ion channel 4 [K05391]
* 111810773: heat shock cognate protein 80-like [K04079]
* 111810774: probable WRKY transcription factor 2 [K18835]
* 111810885: BRASSINOSTEROID INSENSITIVE 1-associated receptor kinase 1-like [K13416; EC 2.7.10.1, 2.7.11.1]
* 111810899: probable calcium-binding protein CML13 [K13448]
* 111810921: protein SGT1 homolog [K12795]
* 111810945: respiratory burst oxidase homolog protein A-like [K13447; EC 1.6.3.-, 1.11.1.-]
* 111811324: calmodulin-like protein 1 [K13448]
* 111811335: calmodulin-like [K02183]
* 111811369: pathogenesis-related protein 1-like [K13449]
* 111811371: basic form of pathogenesis-related protein 1-like isoform X1 [K13449]
* 111811372: basic form of pathogenesis-related protein 1-like [K13449]
* 111811560: 3-ketoacyl-CoA synthase 19-like [K15397; EC 2.3.1.199]
* 111811607: CDPK-related protein kinase-like [K13412; EC 2.7.11.1]
* 111811678: calcium-dependent protein kinase 26 [K13412; EC 2.7.11.1]
* 111811916: basic form of pathogenesis-related protein 1-like [K13449]
* 111811935: pathogenesis-related protein PRB1-2-like [K13449]
* 111811948: pathogenesis-related protein 1-like [K13449]
* 111811949: pathogenesis-related protein 1-like [K13449]
* 111811953: pathogenesis-related protein 1-like [K13449]

Compounds on the reference map, across all species
Hydrogen peroxide; Calcium cation; Nitric oxide; Superoxide; Hydroxyl radical

The pathway described above: Plant-pathogen interaction - Cucurbita pepo subsp. pepo (vegetable marrow)
KEGG pathway cpep04626
Class: Organismal Systems > Environmental adaptation

Plants lack animal-like adaptive immunity mechanisms, and therefore have evolved a specific system with multiple layers against invading pathogens. The primary response includes the perception of pathogens by cell-surface pattern-recognition receptors (PRRs) and is referred to as PAMP-triggered immunity (PTI). Activation of FLS2 and EFR triggers MAPK signaling pathway that activates defense genes for antimictobial compounds. The increase in the cytosolic Ca2+ concentration is also a regulator for production of reactive oxygen species and localized programmed cell death/hypersensitive response. The secondary response is called effector-triggered immunity (ETI). Pathogens can acquire the ability to suppress PTI by directly injecting effector proteins into the plant cell through secretion systems. In addition, pathogens can manipulate plant hormone signaling pathways to evade host immune responses using coronatine toxin. Some plants possess specific intracellular surveillance proteins (R proteins) to monitor the presence of pathogen virulence proteins. This ETI occurs with localized programmed cell death to arrest pathogen growth, resulting in cultivar-specific disease resistance.

Related pathways
* Endocytosis
